Organism: Gallus gallus

Ligands in cell-cell communication lists:
ADM: listed by ConnectomeDB2025; inferred from the human pair; PMID 10342881, 12565884, 15692146, 30139742, 9620797
ADM2: listed by ConnectomeDB2025; inferred from the human pair; PMID 30139742
CALCA (Calcitonin gene-related peptide 1): listed by ConnectomeDB2025; inferred from the human pair; PMID 16531504

Receptor: RAMP2